Solute transport > carrier-mediated transport > DMT superfamily > solute transporter (TPPT)
Magnolia biondii, MapMan bin assignment (PLAZA 5.0)

Identifier: 24.2.1.7
Parent bin: Solute transport > carrier-mediated transport > DMT superfamily

Genes assigned to this bin (5):
MBI16_g31263_MAGBIO, MBI15_g08205_MAGBIO, MBI10_g47169_MAGBIO, MBI10_g06044_MAGBIO, MBI14_g31384_MAGBIO
